Path2Models BMID000000140665: Glycerolipid metabolism
Organism: Clavispora lusitaniae (strain ATCC 42720)
14 reactions and 20 genes.
The model assigns no subsystems; reactions are grouped by the KEGG pathway of their KEGG reaction, so a group may be only a fragment of its pathway. Arrows are two-way because the pipeline did not curate directions.

- H(+) + 3-phospho-D-glycerate + ADP <=> D-glycerate + ATP in the intracellular. ATP:(R)-glycerate 3-phosphotransferase (EC 2.7.1.31), encoded by CLUG_04152. KEGG R01514.
- H2O + D-glyceraldehyde + NAD(+) <=> 2 H(+) + NADH(2-) + D-glycerate in the intracellular. D-Glyceraldehyde:NAD+ oxidoreductase (EC 1.2.1.3), encoded by CLUG_02094 or CLUG_04537. KEGG R01752.
- H(+) + ADP + glycerone phosphate <=> ATP + glycerone in the intracellular. ATP:glycerone phosphotransferase (EC 2.7.1.29), encoded by CLUG_05050. KEGG R01011.
- H(+) + D-glyceraldehyde + NADPH <=> NADP(+) + alditol in the intracellular. Glycerol:NADP+ oxidoreductase (EC 1.1.1.1, 1.1.1.2, 1.1.1.21, 1.1.1.72), encoded by CLUG_03198 or CLUG_03199 or CLUG_03797 or CLUG_05090. KEGG R01041.
- H2O + sn-glycerol 3-phosphate(2-) <=> alditol + phosphate in the intracellular. sn-glycerol-3-phosphate phosphohydrolase (EC 3.1.3.21), encoded by CLUG_01893 or CLUG_01895. KEGG R00841.
- H(+) + sn-glycerol 3-phosphate(2-) + ADP <=> ATP + alditol in the intracellular. ATP:glycerol 3-phosphotransferase (EC 2.7.1.30), encoded by CLUG_01895 or CLUG_01893. KEGG R00847.
- H(+) + phospholipid derivative + 1,2-diacyl-sn-glycerol <=> a triacylglycerol + monoacylglycerol phosphate in the intracellular. Phospholipid:1,2-diacyl-sn-glycerol O-acyltransferase (EC 2.3.1.158), encoded by CLUG_00975. KEGG R05333.
- H2O + a triacylglycerol <=> H(+) + 1,2-diacyl-sn-glycerol + fatty acid anion in the intracellular. triacylglycerol acylhydrolase (EC 3.1.1.3, 3.1.1.34, 3.1.1.79), encoded by CLUG_00597 or CLUG_03438 or CLUG_04835. KEGG R01369, R02250.
- 1,2-diacyl-sn-glycerol + phosphate <=> a 1,2-diacylglycerol-3-phosphate + H2O in the intracellular. 1,2-diacyl-sn-glycerol 3-phosphate phosphohydrolase (EC 3.1.3.4, 3.1.3.81), encoded by CLUG_01747 or CLUG_04390. KEGG R02239.
- a 1,2-diacylglycerol-3-phosphate + CoA <=> 1-acyl-sn-glycerol 3-phosphate + acyl-CoA in the intracellular. acyl-CoA:1-acyl-sn-glycerol-3-phosphate 2-O-acyltransferase (EC 2.3.1.51), encoded by CLUG_00597 or CLUG_04619 or CLUG_04687. KEGG R02241.
- CoA + 1-acyl-sn-glycerol 3-phosphate <=> acyl-CoA + sn-glycerol 3-phosphate(2-) in the intracellular. acyl-CoA:sn-glycerol-3-phosphate 1-O-acyltransferase (EC 2.3.1.15), encoded by CLUG_01349 or CLUG_05540. KEGG R00851.
- CoA + a triacylglycerol <=> acyl-CoA + 1,2-diacyl-sn-glycerol in the intracellular. acyl-CoA:1,2-diacyl-sn-glycerol O-acyltransferase (EC 2.3.1.20), encoded by CLUG_00597 or CLUG_03438 or CLUG_04835. KEGG R02251.
- H2O + 1,2-diacyl-sn-glycerol <=> H(+) + a monoacylglycerol + fatty acid anion in the intracellular. 1,2-diacyl-sn-glycerol acylhydrolase (EC 3.1.1.-, 3.1.1.3, 3.1.1.79), encoded by CLUG_00597 or CLUG_03438 or CLUG_04835. KEGG R02687, R05209.
- H(+) + a 1,2-diacylglycerol-3-phosphate + ADP <=> ATP + 1,2-diacyl-sn-glycerol in the intracellular. ATP:1,2-diacylglycerol 3-phosphotransferase (EC 2.7.1.107), encoded by CLUG_01747 or CLUG_04390. KEGG R02240.

Genes: CLUG_04152, CLUG_00975, CLUG_00597, CLUG_03438, CLUG_04835, CLUG_01747, CLUG_04390, CLUG_04619, CLUG_04687, CLUG_01349, CLUG_05540, CLUG_05050, CLUG_01893, CLUG_01895, CLUG_02094, CLUG_04537, CLUG_03198, CLUG_03199, CLUG_03797, CLUG_05090